Glycerol degradation via glycerol kinase pathway in Pseudoduganella ginsengisoli

Class: Polyol metabolism. Proteins placed by automatic annotation (unreviewed entries).

Sub-pathway: sn-glycerol 3-phosphate from glycerol
Step 1 of 1: glycerol kinase (EC 2.7.1.30). Genes: glpK (GM668_07275, A0A6L6PWS4), glpK (GM668_19620, A0A6L6Q4Q7)
  glycerol + ATP = sn-glycerol 3-phosphate + ADP + H(+) [RHEA:21644]
